Ranbp2
Organism: Mus musculus (translated from human by orthology)
Identifier: Q9ERU9
Protein name: E3 SUMO-protein ligase RanBP2

Regulation collected from pathway and interaction resources:
Phosphorylation at Thr1990 by Cdk1 [PhosphoSite, SIGNOR; PMID 26051540]
Phosphorylation at Ser2083 by Cdk1 [PhosphoSite, SIGNOR; PMID 26051540]
Phosphorylation at Ser2088 by Cdk1 [HPRD, PhosphoSite, SIGNOR, phosphoELM; PMID 26051540]
Phosphorylation at Ser2113 by Cdk1 [KEA, PhosphoSite, SIGNOR; PMID 17570479, 26051540]
Phosphorylation at Ser2117 by Cdk1 [PhosphoSite, SIGNOR; PMID 26051540]
Phosphorylation at Ser2505 by Mapk14 [PhosphoSite]